Ribosome - Limibacterium fermenti
KEGG pathway lfg03010
Organism: Limibacterium fermenti (Prokaryotes > Bacteria > Bacteroidota > Limibacterium)
Projected from a reference pathway through KEGG orthologs, so not all of it need apply to this organism.
Only part of this genome's gene assignments is listed here.
Class: Genetic Information Processing > Translation

Genes:
rplA (ABNK31_04390): large subunit ribosomal protein L1 [K02863]
rplJ (ABNK31_04395): large subunit ribosomal protein L10 [K02864]
rplK (ABNK31_04385): large subunit ribosomal protein L11 [K02867]
rplN (ABNK31_03615): large subunit ribosomal protein L14 [K02874]
rplO (ABNK31_03660): large subunit ribosomal protein L15 [K02876]
rplP (ABNK31_03600): large subunit ribosomal protein L16 [K02878]
rplQ (ABNK31_03705): large subunit ribosomal protein L17 [K02879]
rplR (ABNK31_03645): large subunit ribosomal protein L18 [K02881]
rplT (ABNK31_01135): large subunit ribosomal protein L20 [K02887]
rplU (ABNK31_06165): large subunit ribosomal protein L21 [K02888]
rplV (ABNK31_03590): large subunit ribosomal protein L22 [K02890]
rplW (ABNK31_03575): large subunit ribosomal protein L23 [K02892]
rplX (ABNK31_03620): large subunit ribosomal protein L24 [K02895]
rpmA (ABNK31_06170): large subunit ribosomal protein L27 [K02899]
rpmB (ABNK31_13395): large subunit ribosomal protein L28 [K02902]
rpmC (ABNK31_03605): large subunit ribosomal protein L29 [K02904]
rplC (ABNK31_03565): large subunit ribosomal protein L3 [K02906]
rpmD (ABNK31_03655): large subunit ribosomal protein L30 [K02907]
rpmF (ABNK31_06275): large subunit ribosomal protein L32 [K02911]
rpmG (ABNK31_13390): large subunit ribosomal protein L33 [K02913]
rpmH (ABNK31_00105): large subunit ribosomal protein L34 [K02914]
rpmI (ABNK31_01140): large subunit ribosomal protein L35 [K02916]
ykgO (ABNK31_03680): large subunit ribosomal protein L36 [K02919]
rplE (ABNK31_03625): large subunit ribosomal protein L5 [K02931]
rplL (ABNK31_04400): large subunit ribosomal protein L7/L12 [K02935]
rplI (ABNK31_02585): large subunit ribosomal protein L9 [K02939]
rpsA (ABNK31_06110): small subunit ribosomal protein S1 [K02945]
rpsK (ABNK31_03690): small subunit ribosomal protein S11 [K02948]
rpsL (ABNK31_03545): small subunit ribosomal protein S12 [K02950]
rpsM (ABNK31_03685): small subunit ribosomal protein S13 [K02952]
rpsN (ABNK31_03630): small subunit ribosomal protein S14 [K02954]
rpsO (ABNK31_17305): small subunit ribosomal protein S15 [K02956]
rpsQ (ABNK31_03610): small subunit ribosomal protein S17 [K02961]
rpsR (ABNK31_02580): small subunit ribosomal protein S18 [K02963]
rpsS (ABNK31_03585): small subunit ribosomal protein S19 [K02965]
rpsB (ABNK31_14750): small subunit ribosomal protein S2 [K02967]
rpsU (ABNK31_04330): small subunit ribosomal protein S21 [K02970]
rpsC (ABNK31_03595): small subunit ribosomal protein S3 [K02982]
rpsD (ABNK31_03695): small subunit ribosomal protein S4 [K02986]
rpsE (ABNK31_03650): small subunit ribosomal protein S5 [K02988]
rpsF (ABNK31_02575): small subunit ribosomal protein S6 [K02990]
rpsG (ABNK31_03550): small subunit ribosomal protein S7 [K02992]
rpsH (ABNK31_03635): small subunit ribosomal protein S8 [K02994]
rpsI (ABNK31_14745): small subunit ribosomal protein S9 [K02996]
